Photosynthesis > photophosphorylation > photosystem II > repair and reassembly cycle > repair factor *(PPL1)
Solanum tuberosum, MapMan bin assignment (Mercator4 v7, UniTato)

Identifier: 1.1.1.4.4
Parent bin: Photosynthesis > photophosphorylation > photosystem II > repair and reassembly cycle

Genes assigned to this bin (1):
- Soltu.DM.03G029080
